Organism: Halococcus morrhuae DSM 1307. Proteins placed by automatic annotation (unreviewed entries).

Sub-pathway: 2-hydroxy-3-oxobutyl phosphate from D-ribulose 5-phosphate
Step 1 of 1: 3,4-dihydroxy-2-butanone-4-phosphate synthase (EC 4.1.99.12). Genes: C448_03886 (M0MRY4)
  D-ribulose 5-phosphate = (2S)-2-hydroxy-3-oxobutyl phosphate + formate + H(+) [RHEA:18457]

Sub-pathway: riboflavin from 2-hydroxy-3-oxobutyl phosphate and 5-amino-6-(D-ribitylamino)uracil
Step 1 of 2: 6,7-dimethyl-8-ribityllumazine synthase (EC 2.5.1.78). Genes: ribH (C448_14408, M0M275)
  (2S)-2-hydroxy-3-oxobutyl phosphate + 5-amino-6-(D-ribitylamino)uracil = 6,7-dimethyl-8-(1-D-ribityl)lumazine + phosphate + 2 H2O + H(+) [RHEA:26152]

Not placed at a step:
Member: 2,5-diamino-6-(ribosylamino)-4(3H)-pyrimidinone 5'-phosphate reductase (EC 1.1.1.302). Genes: C448_11426 (M0M9W7)
  2,5-diamino-6-(1-D-ribitylamino)pyrimidin-4(3H)-one 5'-phosphate + NAD(+) = 2,5-diamino-6-(1-D-ribosylamino)pyrimidin-4(3H)-one 5'-phosphate + NADH + H(+) [RHEA:27274]
  2,5-diamino-6-(1-D-ribitylamino)pyrimidin-4(3H)-one 5'-phosphate + NADP(+) = 2,5-diamino-6-(1-D-ribosylamino)pyrimidin-4(3H)-one 5'-phosphate + NADPH + H(+) [RHEA:27278]

Pathway: riboflavin biosynthesis (cofactor biosynthesis) in Halococcus morrhuae DSM 1307.
